Organism: Phyllostachys edulis
Source: MapMan bin assignment (PLAZA 5.0)

Genes assigned to this bin (8):
PH02Gene30084, PH02Gene06072, PH02Gene21734, PH02Gene20957, PH02Gene27312, PH02Gene40341, PH02Gene25300, PH02Gene16396

MapMan bin: Cytoskeleton organisation > microtubular network > Kinesin microtubule-based motor protein activities > motor protein (Kinesin-13)
Identifier: 20.1.3.11
Parent bin: Cytoskeleton organisation > microtubular network > Kinesin microtubule-based motor protein activities
